5-phospho-alpha-D-ribose 1-diphosphate biosynthesis in Chlorocebus sabaeus

Class: Metabolic intermediate biosynthesis. Proteins placed by automatic annotation (unreviewed entries).

Sub-pathway: 5-phospho-alpha-D-ribose 1-diphosphate from D-ribose 5-phosphate (route I)
Step 1 of 1: ribose-phosphate diphosphokinase (EC 2.7.6.1). Genes: ENSCSAG00000015172.1 (A0A0D9RRL0)
  D-ribose 5-phosphate + ATP = 5-phospho-alpha-D-ribose 1-diphosphate + AMP + H(+) [RHEA:15609]

Not placed at a step:
Other members. Genes: ENSCSAG00000009089.1 (A0A0D9R9Q1), ENSCSAG00000019611.1 (A0A0D9SE21)
